AGORA2 Rhodococcus erythropolis BG43: Ubiquinone and other terpenoid-quinone biosynthesis
Organism: Rhodococcus erythropolis BG43
19 reactions and 7 genes.

1. Chorismate pyruvate lyase, EC 4.1.3.40
   chorismate => 4-hydroxybenzoate + Pyruvate  (cytosol)
   MetaNetX MNXR1161

2. Hydroxybenzoate octaprenyltransferase, EC 2.5.1.39
   4-hydroxybenzoate + all-trans-Octaprenyl diphosphate => 3-Octaprenyl-4-hydroxybenzoate + Diphosphate  (cytosol)
   MetaNetX MNXR55621

3. Octaprenyl-hydroxybenzoate decarboxylase, EC 4.1.1.-
   3-Octaprenyl-4-hydroxybenzoate + H+ => 2-Octaprenylphenol + CO2  (cytosol)
   MetaNetX MNXR3978

4. R04987, EC 1.14.13.-
   2-Octaprenylphenol + H+ + NADPH + O2 => 2-Octaprenyl-6-hydroxyphenol + H2O + NADP+  (cytosol)
   Genes: Rhodococcus_erythropolis_BG43__.RAST.CDS.5251
   MetaNetX MNXR15867

5. 2-octaprenyl-6-hydroxyphenol methylase, EC 2.1.1.222, 2.1.1.64
   2-Octaprenyl-6-hydroxyphenol + S-Adenosyl-L-methionine => 2-Octaprenyl-6-methoxyphenol + S-Adenosyl-L-homocysteine + H+  (cytosol)
   MetaNetX MNXR3953

6. 2-octaprenyl-6-methoxyphenol hydroxylase (anaerobic), EC 1.14.13.-
   2-Octaprenyl-6-methoxyphenol + 2 ATP + 3 H2O + NAD+ => 2-Octaprenyl-6-methoxy-1,4-benzoquinol + 2 ADP + 3 H+ + NADH + 2 phosphate  (cytosol)

7. 2-Octaprenyl-6-methoxy-benzoquinol methylase, EC 2.1.1.201
   2-Octaprenyl-6-methoxy-1,4-benzoquinol + S-Adenosyl-L-methionine => 2-Octaprenyl-3-methyl-6-methoxy- 1,4-benzoquinol + S-Adenosyl-L-homocysteine + H+  (cytosol)
   MetaNetX MNXR69584

8. 2-Octaprenyl-3-methyl-6-methoxy-1,4-benzoquinol hydroxylase (anaerobic), EC 1.14.13.-
   2-Octaprenyl-3-methyl-6-methoxy- 1,4-benzoquinol + 2 ATP + 3 H2O + NAD+ => 2-Octaprenyl-3-methyl-5-hydroxy-6-methoxy-1,4-benzoquinol + 2 ADP + 3 H+ + NADH + 2 phosphate  (cytosol)
   MetaNetX MNXR69587

9. 3-Dimethylubiquinonol 3-methyltransferase, EC 2.1.1.64
   2-Octaprenyl-3-methyl-5-hydroxy-6-methoxy-1,4-benzoquinol + S-Adenosyl-L-methionine => S-Adenosyl-L-homocysteine + H+ + Ubiquinol-8  (cytosol)
   MetaNetX MNXR1632

10. 2-Octaprenylphenol hydroxylase (anaerobic)
   2-Octaprenylphenol + 2 ATP + 3 H2O + NAD+ => 2-Octaprenyl-6-hydroxyphenol + 2 ADP + 3 H+ + NADH + 2 phosphate  (cytosol)
   MetaNetX MNXR3981

11. isochorismate synthase, EC 5.4.99.6
   chorismate <=> Isochorismate  (cytosol)
   Genes: Rhodococcus_erythropolis_BG43__.RAST.CDS.2589 or (Rhodococcus_erythropolis_BG43__.RAST.CDS.1079 or Rhodococcus_erythropolis_BG43__.RAST.CDS.2589)
   MetaNetX MNXR3070

12. 2-succinyl-5-enolpyruvyl-6-hydroxy-3-cyclohexene-1-carboxylic-acid synthase, EC 2.2.1.9
   2-Oxoglutarate + H+ + Isochorismate => 2-Succinyl-5-enolpyruvyl-6-hydroxy-3-cyclohexene-1-carboxylate + CO2  (cytosol)
   Genes: Rhodococcus_erythropolis_BG43__.RAST.CDS.1734
   MetaNetX MNXR57284

13. 2-succinyl-6-hydroxy-2,4-cyclohexadiene-1-carboxylate synthase, EC 4.2.99.20
   2-Succinyl-5-enolpyruvyl-6-hydroxy-3-cyclohexene-1-carboxylate => 2-Succinyl-6-hydroxy-2,4-cyclohexadiene-1-carboxylate + Pyruvate  (cytosol)
   MetaNetX MNXR57288

14. O-succinylbenzoate-CoA synthase, EC 4.2.1.-
   2-Succinyl-6-hydroxy-2,4-cyclohexadiene-1-carboxylate => H2O + o-Succinylbenzoate  (cytosol)
   Genes: Rhodococcus_erythropolis_BG43__.RAST.CDS.1730
   MetaNetX MNXR4945

15. o-succinylbenzoate-CoA ligase, EC 6.2.1.26
   ATP + CoA + o-Succinylbenzoate => AMP + Diphosphate + O-Succinylbenzoyl-CoA  (cytosol)
   Genes: Rhodococcus_erythropolis_BG43__.RAST.CDS.1717
   MetaNetX MNXR4944

16. 1,4-dihydroxy-2-naphthoyl-CoA synthase
   H+ + O-Succinylbenzoyl-CoA => 1,4-Dihydroxy-2-naphthoyl-CoA + H2O  (cytosol)
   Genes: Rhodococcus_erythropolis_BG43__.RAST.CDS.1728

17. naphthoate synthase, EC 4.1.3.36
   O-Succinylbenzoyl-CoA => CoA + 1,4-Dihydroxy-2-naphthoate  (cytosol)
   Genes: Rhodococcus_erythropolis_BG43__.RAST.CDS.1728
   MetaNetX MNXR3857

18. 1,4-dihydroxy-2-naphthoate octaprenyltransferase, EC 2.5.1.74
   1,4-Dihydroxy-2-naphthoate + H+ + all-trans-Octaprenyl diphosphate => 2-Demethylmenaquinol 8 + CO2 + Diphosphate  (cytosol)
   MetaNetX MNXR55224

19. S-adenosylmethione:2-demthylmenaquinole methyltransferase (menaquinone 8), EC 2.1.1.163
   2-Demethylmenaquinol 8 + S-Adenosyl-L-methionine => S-Adenosyl-L-homocysteine + H+ + Menaquinol 8  (cytosol)
   MetaNetX MNXR710